MapMan bin: Nucleotide metabolism > purines > catabolism > allantoinase
Species: Musa acuminata
Database: MapMan bin assignment (PLAZA 5.0)
Identifier: 6.1.5.7
Parent bin: Nucleotide metabolism > purines > catabolism

Genes assigned to this bin (1):
- Ma00_g00970
